Dimethylallyl diphosphate biosynthesis in Muricaecibacterium torontonense

Class: Isoprenoid biosynthesis. Proteins placed by automatic annotation (unreviewed entries).

Sub-pathway: dimethylallyl diphosphate from (2E)-4-hydroxy-3-methylbutenyl diphosphate
Step 1 of 1: 4-hydroxy-3-methylbut-2-enyl diphosphate reductase (EC 1.17.7.4). Genes: ispH (E5334_07055, A0A4S2EYY7)
  isopentenyl diphosphate + 2 oxidized [2Fe-2S]-[ferredoxin] + H2O = (2E)-4-hydroxy-3-methylbut-2-enyl diphosphate + 2 reduced [2Fe-2S]-[ferredoxin] + 2 H(+) [RHEA:24488]
  dimethylallyl diphosphate + 2 oxidized [2Fe-2S]-[ferredoxin] + H2O = (2E)-4-hydroxy-3-methylbut-2-enyl diphosphate + 2 reduced [2Fe-2S]-[ferredoxin] + 2 H(+) [RHEA:24825]
